Phenylalanine, tyrosine and tryptophan biosynthesis - Anaerobacillus isosaccharinicus
KEGG pathway aia00400
Organism: Anaerobacillus isosaccharinicus (Prokaryotes > Bacteria > Bacilli > Anaerobacillus)
Derived from the reference map by orthology, which does not show that the pathway is active here.
Class: Metabolism > Amino acid metabolism

Shikimate pathway, phosphoenolpyruvate + erythrose-4P => chorismate (module M00022, complete in this genome):
1) Phosphoenolpyruvate + D-Erythrose 4-phosphate => 2-Dehydro-3-deoxy-D-arabino-heptonate 7-phosphate. Phosphoenolpyruvate + D-Erythrose 4-phosphate + H2O <=> 2-Dehydro-3-deoxy-D-arabino-heptonate 7-phosphate + Orthophosphate (R01826, EC 2.5.1.54). Catalysed by 3-deoxy-7-phosphoheptulonate synthase / chorismate mutase: AWH56_013980.
2) 2-Dehydro-3-deoxy-D-arabino-heptonate 7-phosphate => 3-Dehydroquinate. 2-Dehydro-3-deoxy-D-arabino-heptonate 7-phosphate <=> 3-Dehydroquinate + Orthophosphate (R03083, EC 4.2.3.4). Catalysed by 3-dehydroquinate synthase: aroB (AWH56_024875).
3) 3-Dehydroquinate <=> 3-Dehydroshikimate. 3-Dehydroquinate <=> 3-Dehydroshikimate + H2O (R03084, EC 4.2.1.10). Catalysed by 3-dehydroquinate dehydratase II: aroQ (AWH56_026175).
4) 3-Dehydroshikimate <=> Shikimate. Shikimate + NADP+ <=> 3-Dehydroshikimate + NADPH + H+ (R02413, EC 1.1.1.25). Catalysed by shikimate dehydrogenase: aroE (AWH56_000535).
5) Shikimate => Shikimate 3-phosphate. ATP + Shikimate <=> ADP + Shikimate 3-phosphate (R02412, EC 2.7.1.71). Catalysed by shikimate kinase: AWH56_026255.
6) Shikimate 3-phosphate <=> 5-O-(1-Carboxyvinyl)-3-phosphoshikimate. Phosphoenolpyruvate + Shikimate 3-phosphate <=> Orthophosphate + 5-O-(1-Carboxyvinyl)-3-phosphoshikimate (R03460, EC 2.5.1.19). Catalysed by 3-phosphoshikimate 1-carboxyvinyltransferase: aroA (AWH56_024825).
7) 5-O-(1-Carboxyvinyl)-3-phosphoshikimate => Chorismate. 5-O-(1-Carboxyvinyl)-3-phosphoshikimate <=> Chorismate + Orthophosphate (R01714, EC 4.2.3.5). Catalysed by chorismate synthase: aroC (AWH56_024880).

Tryptophan biosynthesis, chorismate => tryptophan (module M00023, partly present):
1) Chorismate => Anthranilate. Chorismate + Ammonia <=> Anthranilate + Pyruvate + H2O (R00985, EC 4.1.3.27). Catalysed by anthranilate synthase component I: trpE (AWH56_024865). Alternatively: Chorismate + L-Glutamine <=> Anthranilate + Pyruvate + L-Glutamate (R00986, EC 4.1.3.27). Catalysed by anthranilate synthase component I: trpE.
2) Anthranilate <=> N-(5-Phospho-D-ribosyl)anthranilate. N-(5-Phospho-D-ribosyl)anthranilate + Diphosphate <=> Anthranilate + 5-Phospho-alpha-D-ribose 1-diphosphate (R01073, EC 2.4.2.18). Catalysed by anthranilate phosphoribosyltransferase: trpD (AWH56_024860).
3) N-(5-Phospho-D-ribosyl)anthranilate <=> 1-(2-Carboxyphenylamino)-1-deoxy-D-ribulose 5-phosphate (R03509, EC 5.3.1.24). Catalysed by phosphoribosylanthranilate isomerase: AWH56_024850.
4) 1-(2-Carboxyphenylamino)-1-deoxy-D-ribulose 5-phosphate <=> Indoleglycerol phosphate. 1-(2-Carboxyphenylamino)-1-deoxy-D-ribulose 5-phosphate <=> Indoleglycerol phosphate + CO2 + H2O (R03508, EC 4.1.1.48). Catalysed by indole-3-glycerol phosphate synthase: trpC (AWH56_024855).
5) Indoleglycerol phosphate <=> L-Tryptophan. L-Serine + Indoleglycerol phosphate <=> L-Tryptophan + D-Glyceraldehyde 3-phosphate + H2O (R02722, EC 4.2.1.20). Catalysed by tryptophan synthase alpha chain: trpA (AWH56_024840); tryptophan synthase beta chain: trpB (AWH56_024845), trpB (AWH56_025575).

Phenylalanine biosynthesis, chorismate => phenylpyruvate => phenylalanine (module M00024, partly present):
1) Chorismate <=> Prephenate (R01715, EC 5.4.99.5). Catalysed by chorismate mutase: aroH (AWH56_024870); chorismate mutase: AWH56_001160; 3-deoxy-7-phosphoheptulonate synthase / chorismate mutase: AWH56_013980.
2) Prephenate => Phenylpyruvate. Prephenate <=> Phenylpyruvate + H2O + CO2 (R01373, EC 4.2.1.51). Catalysed by prephenate dehydratase: pheA (AWH56_001155).
3) Phenylpyruvate <=> L-Phenylalanine. L-Phenylalanine + 2-Oxoglutarate <=> Phenylpyruvate + L-Glutamate (R00694, EC 2.6.1.1, 2.6.1.9). Catalysed by aspartate aminotransferase: AWH56_024680; histidinol-phosphate aminotransferase: hisC (AWH56_024835).

Tyrosine biosynthesis, chorismate => HPP => tyrosine (module M00025, partly present):
1) Chorismate <=> Prephenate. Reaction R01715 (aroH, AWH56_001160, AWH56_013980), as in step 1 of module M00024.
2) Prephenate <=> 3-(4-Hydroxyphenyl)pyruvate. Prephenate + NAD+ <=> 3-(4-Hydroxyphenyl)pyruvate + CO2 + NADH + H+ (R01728, EC 1.3.1.12). Catalysed by prephenate dehydrogenase: AWH56_024830.
3) 3-(4-Hydroxyphenyl)pyruvate <=> L-Tyrosine. L-Tyrosine + 2-Oxoglutarate <=> 3-(4-Hydroxyphenyl)pyruvate + L-Glutamate (R00734, EC 2.6.1.1, 2.6.1.9). Catalysed by aspartate aminotransferase: AWH56_024680; histidinol-phosphate aminotransferase: hisC.

Further reactions:
* L-Arogenate => L-Phenylalanine. L-Arogenate <=> L-Phenylalanine + H2O + CO2 (R00691, EC 4.2.1.51). Catalysed by prephenate dehydratase: pheA.
* Indoleglycerol phosphate <=> Indole. Indoleglycerol phosphate <=> Indole + D-Glyceraldehyde 3-phosphate (R02340, EC 4.2.1.20). Catalysed by tryptophan synthase alpha chain: trpA; tryptophan synthase beta chain: trpB.
* Indole => L-Tryptophan. L-Serine + Indole <=> L-Tryptophan + H2O (R00674, EC 4.2.1.20). Catalysed by tryptophan synthase alpha chain: trpA; tryptophan synthase beta chain: trpB.
* L-Phenylalanine => Phenylpyruvate. L-Phenylalanine + H2O + Oxygen <=> Phenylpyruvate + Ammonia + Hydrogen peroxide (R00689, EC 1.4.3.2). Catalysed by L-amino-acid oxidase: AWH56_019780.
* L-Phenylalanine => L-Tyrosine. Tetrahydrobiopterin + L-Phenylalanine + Oxygen <=> Dihydrobiopterin + L-Tyrosine + H2O (R01795, EC 1.14.16.1). Catalysed by phenylalanine-4-hydroxylase: AWH56_021145.
* L-Tyrosine => 3-(4-Hydroxyphenyl)pyruvate. L-Tyrosine + H2O + Oxygen <=> 3-(4-Hydroxyphenyl)pyruvate + Ammonia + Hydrogen peroxide (R00729, EC 1.4.3.2). Catalysed by L-amino-acid oxidase: AWH56_019780.

Modules complete in this genome:
* Shikimate pathway, phosphoenolpyruvate + erythrose-4P => chorismate (M00022)
